Protein homeostasis > ubiquitin-proteasome system > N-degron pathways > Pro/N-degron pathway > GID ubiquitination complex > component RanBPM/GID1
Sorghum bicolor, MapMan bin assignment (PLAZA 5.0)

Identifier: 19.2.1.3.1.1
Parent bin: Protein homeostasis > ubiquitin-proteasome system > N-degron pathways > Pro/N-degron pathway > GID ubiquitination complex

Genes assigned to this bin (1):
- LOC8064271 (ran-binding protein 9)
